# Chromatin organisation > DNA methylation > RNA-directed DNA methylation (RdDM) pathway > de novo DNA methylase (DRM)

Organism: Carica papaya
Source: MapMan bin assignment (PLAZA 5.0)

Genes assigned to this bin (1):
- Cpa.g.sc470.2

Identifier: 12.5.1.11
Parent bin: Chromatin organisation > DNA methylation > RNA-directed DNA methylation (RdDM) pathway
